Organism: Kribbella kalugense. Proteins placed by automatic annotation (unreviewed entries).

Sub-pathway: (S)-malate from isocitrate
Step 2 of 2: malate synthase (EC 2.3.3.9). Genes: EV650_5470 (A0A4R7ZM12)
  glyoxylate + acetyl-CoA + H2O = (S)-malate + CoA + H(+) [RHEA:18181]

Pathway: glyoxylate cycle (carbohydrate metabolism) in Kribbella kalugense.
